Thiamine diphosphate biosynthesis in Paraburkholderia tuberum

Class: Cofactor biosynthesis. Proteins placed by automatic annotation (unreviewed entries).

Sub-pathway: thiamine phosphate from 4-amino-2-methyl-5-diphosphomethylpyrimidine and 4-methyl-5-(2-phosphoethyl)-thiazole
Step 1 of 1: thiamine phosphate synthase (EC 2.5.1.3). Genes: thiE (SAMN05445850_1259, A0A1H1CIF5)
  2-[(2R,5Z)-2-carboxy-4-methylthiazol-5(2H)-ylidene]ethyl phosphate + 4-amino-2-methyl-5-(diphosphooxymethyl)pyrimidine + 2 H(+) = thiamine phosphate + CO2 + diphosphate [RHEA:47844]
  2-(2-carboxy-4-methylthiazol-5-yl)ethyl phosphate + 4-amino-2-methyl-5-(diphosphooxymethyl)pyrimidine + 2 H(+) = thiamine phosphate + CO2 + diphosphate [RHEA:47848]
  4-methyl-5-(2-phosphooxyethyl)-thiazole + 4-amino-2-methyl-5-(diphosphooxymethyl)pyrimidine + H(+) = thiamine phosphate + diphosphate [RHEA:22328]

Sub-pathway: thiamine diphosphate from thiamine phosphate
Step 1 of 1: thiamine-phosphate kinase (EC 2.7.4.16). Genes: thiL (SAMN05445850_1057, A0A1H1C1F6)
  thiamine phosphate + ATP = thiamine diphosphate + ADP [RHEA:15913]

Not placed at a step:
Member: phosphomethylpyrimidine synthase (EC 4.1.99.17). Genes: thiC (SAMN05445850_0330, A0A1H1A3R1)
  5-amino-1-(5-phospho-beta-D-ribosyl)imidazole + S-adenosyl-L-methionine = 4-amino-2-methyl-5-(phosphooxymethyl)pyrimidine + CO + 5'-deoxyadenosine + formate + L-methionine + 3 H(+) [RHEA:24840]
Member: thiazole synthase (EC 2.8.1.10). Genes: thiG (SAMN05445850_1260, A0A1H1CIG9)
  [ThiS sulfur-carrier protein]-C-terminal-Gly-aminoethanethioate + 2-iminoacetate + 1-deoxy-D-xylulose 5-phosphate = [ThiS sulfur-carrier protein]-C-terminal Gly-Gly + 2-[(2R,5Z)-2-carboxy-4-methylthiazol-5(2H)-ylidene]ethyl phosphate + 2 H2O + H(+) [RHEA:26297]
Other members. Genes: SAMN05445850_0096 (A0A1H0ZL15), SAMN05445850_2212 (A0A1H1F0M7)
